Target: PTGR1
Organism: Homo sapiens
Evidence: text mining, prediction, high-throughput screens or automatic expansion of pathway diagrams; not curated as such by hand
Identifier: Q14914
Protein name: Prostaglandin reductase 1

Text-mined or predicted regulation:
- Transcription factors without a cited paper, each regulates transcription of PTGR1: CEBPA, CTCF, HNF4A, SOX2, STAT1, ZNF263 [PAZAR, DoRothEA confidence D]; EP300 [ENCODE-distal]